Organism: Asparagus officinalis
Source: MapMan bin assignment (PLAZA 5.0)

Genes assigned to this bin (1):
- evm.TU.AsparagusV1_04.2045.V1.1

MapMan bin: Protein modification > glycosylation > O-linked glycosylation > serine/threonine O-linked glycosylation > N-acetylglucosamine transferase (SEC)
Identifier: 18.1.2.2.2
Parent bin: Protein modification > glycosylation > O-linked glycosylation > serine/threonine O-linked glycosylation
